A KEGG organism pathway
Organism: Roseateles depolymerans (Prokaryotes > Bacteria > Betaproteobacteria > Roseateles)
Projected from a reference pathway through KEGG orthologs, so not all of it need apply to this organism.

[Reaction sequence 1]
1) Phosphatidate => CDP-diacylglycerol. CTP + Phosphatidate <=> Diphosphate + CDP-diacylglycerol (R01799, EC 2.7.7.41). Catalysed by phosphatidate cytidylyltransferase: RD2015_1240, RD2015_1511.
2) CDP-diacylglycerol => Phosphatidylserine. CDP-diacylglycerol + L-Serine <=> CMP + Phosphatidylserine (R01800, EC 2.7.8.8). Catalysed by CDP-diacylglycerol---serine O-phosphatidyltransferase: RD2015_1442, RD2015_344.
3) Phosphatidylserine => Phosphatidylethanolamine. Phosphatidylserine <=> Phosphatidylethanolamine + CO2 (R02055, EC 4.1.1.65). Catalysed by phosphatidylserine decarboxylase: RD2015_4139, RD2015_4806.

[Further reactions]
  1,2-Diacyl-sn-glycerol => Phosphatidate. ATP + 1,2-Diacyl-sn-glycerol <=> ADP + Phosphatidate (R02240, EC 2.7.1.107). Catalysed by diacylglycerol kinase (ATP): RD2015_1434.
  Phosphatidylcholine => Choline phosphate + 1,2-Diacyl-sn-glycerol. Phosphatidylcholine + H2O <=> 1,2-Diacyl-sn-glycerol + Choline phosphate (R01312, EC 3.1.4.3). Catalysed by phospholipase C: RD2015_488, RD2015_744.
  Phosphatidylcholine => 1-Acyl-sn-glycero-3-phosphocholine. Phosphatidylcholine + H2O <=> 1-Acyl-sn-glycero-3-phosphocholine + Fatty acid (R01315, EC 3.1.1.4). Catalysed by phospholipase A1/A2: RD2015_291.
  Phosphatidylcholine => 2-Acyl-sn-glycero-3-phosphocholine. Phosphatidylcholine + H2O <=> 2-Acyl-sn-glycero-3-phosphocholine + Fatty acid (R01316, EC 3.1.1.32). Catalysed by phospholipase A1/A2: RD2015_291.
  sn-Glycero-3-phosphocholine => sn-Glycerol 3-phosphate + Choline. sn-Glycero-3-phosphocholine + H2O <=> Choline + sn-Glycerol 3-phosphate (R01030, EC 3.1.4.46). Catalysed by glycerophosphoryl diester phosphodiesterase: RD2015_3979, RD2015_839.
  sn-Glycerol 3-phosphate <=> Glycerone phosphate. sn-Glycerol 3-phosphate + NAD+ <=> Glycerone phosphate + NADH + H+ (R00842, EC 1.1.1.94). Catalysed by glycerol-3-phosphate dehydrogenase (NAD(P)+): RD2015_4106.
  1-Acyl-sn-glycerol 3-phosphate => Phosphatidate. Phosphatidate + CoA <=> 1-Acyl-sn-glycerol 3-phosphate + Acyl-CoA (R02241, EC 2.3.1.51). Catalysed by 1-acyl-sn-glycerol-3-phosphate acyltransferase: RD2015_4115, RD2015_4382.
  sn-Glycerol 3-phosphate <=> Glycerone phosphate. sn-Glycerol 3-phosphate + NADP+ <=> Glycerone phosphate + NADPH + H+ (R00844, EC 1.1.1.94). Catalysed by glycerol-3-phosphate dehydrogenase (NAD(P)+): RD2015_4106.
  sn-Glycerol 3-phosphate <=> Glycerone phosphate. sn-Glycerol 3-phosphate + FAD <=> Glycerone phosphate + FADH2 (R00848, EC 1.1.5.3). Catalysed by glycerol-3-phosphate dehydrogenase: RD2015_316.
  sn-Glycerol 3-phosphate => 1-Acyl-sn-glycerol 3-phosphate. Acyl phosphate + sn-Glycerol 3-phosphate <=> 1-Acyl-sn-glycerol 3-phosphate + Orthophosphate (R12241, EC 2.3.1.275). Catalysed by acyl phosphate:glycerol-3-phosphate acyltransferase: RD2015_1629.
  Phosphatidylserine => 2-Acyl-sn-glycero-3-phosphoserine. Phosphatidylserine + H2O <=> 2-Acyl-sn-glycero-3-phosphoserine + Fatty acid (R04034, EC 3.1.1.32). Catalysed by phospholipase A1/A2: RD2015_291.
  Phosphatidylethanolamine => Ethanolamine phosphate + 1,2-Diacyl-sn-glycerol. Phosphatidylethanolamine + H2O <=> 1,2-Diacyl-sn-glycerol + Ethanolamine phosphate (R02052, EC 3.1.4.3). Catalysed by phospholipase C: RD2015_488, RD2015_744.
  Phosphatidylethanolamine => 1-Acyl-sn-glycero-3-phosphoethanolamine. Phosphatidylethanolamine + H2O <=> 1-Acyl-sn-glycero-3-phosphoethanolamine + Fatty acid (R02053, EC 3.1.1.4). Catalysed by phospholipase A1/A2: RD2015_291.
  sn-Glycero-3-phosphoethanolamine => Ethanolamine + sn-Glycerol 3-phosphate. sn-Glycero-3-phosphoethanolamine + H2O <=> Ethanolamine + sn-Glycerol 3-phosphate (R01470, EC 3.1.4.46). Catalysed by glycerophosphoryl diester phosphodiesterase: RD2015_3979, RD2015_839.
  Phosphatidylethanolamine => 2-Acyl-sn-glycero-3-phosphoethanolamine. Phosphatidylethanolamine + H2O <=> 2-Acyl-sn-glycero-3-phosphoethanolamine + Fatty acid (R02054, EC 3.1.1.32). Catalysed by phospholipase A1/A2: RD2015_291.
  CDP-diacylglycerol => Phosphatidylglycerophosphate. CDP-diacylglycerol + sn-Glycerol 3-phosphate <=> CMP + Phosphatidylglycerophosphate (R01801, EC 2.7.8.5). Catalysed by CDP-diacylglycerol---glycerol-3-phosphate 3-phosphatidyltransferase: RD2015_2113.
  Phosphatidylglycerophosphate => Phosphatidylglycerol. Phosphatidylglycerophosphate + H2O <=> Phosphatidylglycerol + Orthophosphate (R02029, EC 3.1.3.27). Catalysed by phosphatidylglycerophosphatase A: RD2015_4576.
  Phosphatidylglycerol => 1,2-Diacyl-sn-glycerol + 1,2-Diacyl-sn-glycerol. Phosphatidylglycerol + H2O <=> 1,2-Diacyl-sn-glycerol + sn-Glycerol 3-phosphate (R02027, EC 3.1.4.3). Catalysed by phospholipase C: RD2015_488, RD2015_744.
  Phosphatidylglycerol => Cardiolipin. 2 Phosphatidylglycerol <=> Cardiolipin + Glycerol (R07390, EC 2.7.8.-). Catalysed by cardiolipin synthase A/B: RD2015_2410, RD2015_3079, RD2015_3819.

[Compounds on the reference map, across all species]
Acyl-CoA; L-Serine; Acetaldehyde; sn-Glycerol 3-phosphate; Glycerone phosphate; Choline; Phosphatidylcholine; Ethanolamine; CDP-diacylglycerol; CDP-choline; Phosphatidylglycerol; Ethanolamine phosphate; Phosphatidylethanolamine; Phosphatidate; CDP-glycerol; CDP-ethanolamine; Choline phosphate; sn-Glycerol 1-phosphate; 1,2-Diacyl-sn-glycerol; sn-Glycero-3-phosphocholine; 1-Acyl-sn-glycerol 3-phosphate; 1-Phosphatidyl-D-myo-inositol; N-Methylethanolamine phosphate; sn-Glycero-3-phosphoethanolamine; Phosphatidyl-N-methylethanolamine; Acetylcholine; Phosphatidylserine; Acylglycerone phosphate; 1-Acylglycerophosphoinositol; L-Serine-phosphoethanolamine; Phosphatidylglycerophosphate; 2-Acyl-sn-glycerol 3-phosphate; 1-Acyl-sn-glycero-3-phosphocholine; 2-Acyl-sn-glycero-3-phosphocholine; Phosphatidyl-N-dimethylethanolamine; 1-Acyl-sn-glycero-3-phosphoethanolamine; 3-(O-Geranylgeranyl)-sn-glycerol 1-phosphate; 2,3-Bis-(O-geranylgeranyl)-sn-glycerol 1-phosphate; 2-Acyl-sn-glycero-3-phosphoethanolamine; 2-Acyl-sn-glycero-3-phosphoserine; Aminoacyl-phosphatidylglycerol; Cardiolipin; Triethanolamine; Diethanolamine; Phosphodimethylethanolamine; CDP-2,3-bis-(O-geranylgeranyl)-sn-glycerol; 1-Acyl-sn-glycero-3-phosphoserine; 1-Acyl-sn-glycero-3-phosphoglycerol; Monolysocardiolipin; Diacylglycerylhomoserine; Diacylglyceryl-N,N,N-trimethylhomoserine; 2,3-Bis-(O-geranylgeranyl)-sn-glycero-1-phospho-L-serine; 2,3-Bis-(O-phytanyl)-sn-glycerol 1-phosphate; Heptaprenylglyceryl phosphate; Heptaprenylglycerol; Diacetylheptaprenylglycerol

Name of this pathway: Glycerophospholipid metabolism - Roseateles depolymerans
KEGG pathway rdp00564
Class: Metabolism > Lipid metabolism

[Modules complete in this genome]
  Phosphatidylethanolamine (PE) biosynthesis, PA => PS => PE (M00093)

[Related pathways]
  Glycolysis / Gluconeogenesis; Glycine, serine and threonine metabolism; Glycerolipid metabolism; Inositol phosphate metabolism; Ether lipid metabolism; Pyruvate metabolism
